Bacterial secretion system - Nitrosopumilus cobalaminigenes
KEGG pathway ncl03070
Organism: Nitrosopumilus cobalaminigenes (Prokaryotes > Archaea > Nitrososphaerota > Nitrosopumilus)
The steps and any description are KEGG's general ones. This genome's genes are matched to them by orthology.
Class: Environmental Information Processing > Membrane transport

Gram-negative bacteria secrete a wide range of proteins whose functions include biogenesis of organelles, such as pilli and flagella, nutrient acquisition, virulence, and efflux of drugs and other toxins. Six distinct secretion systems have been shown to mediate protein export through the inner and outer membranes of Gram-negative bacteria. These pathways are highly conserved throughout the Gram-negative bacterial species. In Gram-positive bacteria, secreted proteins are commonly translocated across the single membrane by the Sec pathway or the two-arginine (Tat) pathway.

Genes
* secY (C5F47_02055): preprotein translocase subunit SecY [K03076]
* C5F47_02025: signal recognition particle-docking protein FtsY [K03110]
* C5F47_02720: signal recognition particle protein [K03106; EC 3.6.5.4]
* C5F47_05045: translocase [K03116]
* C5F47_07080: translocase [K03116]
* tatC (C5F47_05040): twin-arginine translocase subunit TatC [K03118]
